Organism: Hydromonas duriensis. Proteins placed by automatic annotation (unreviewed entries).

Sub-pathway: D-ribose 5-phosphate from beta-D-ribopyranose
Step 2 of 2: ribokinase (EC 2.7.1.15). Genes: rbsK (DFR44_101162, A0A4V3DK85)
  D-ribose + ATP = D-ribose 5-phosphate + ADP + H(+) [RHEA:13697]

Pathway: D-ribose degradation (carbohydrate metabolism) in Hydromonas duriensis.
